Protoporphyrin-IX biosynthesis in Dickeya dadantii 3937

Class: Porphyrin-containing compound metabolism. Proteins placed by automatic annotation (unreviewed entries).

Sub-pathway: 5-aminolevulinate from L-glutamyl-tRNA(Glu)
Step 1 of 2: glutamyl-tRNA reductase (EC 1.2.1.70). Genes: hemA (Dda3937_00037, E0SCL4)
  (S)-4-amino-5-oxopentanoate + tRNA(Glu) + NADP(+) = L-glutamyl-tRNA(Glu) + NADPH + H(+) [RHEA:12344]
Step 2 of 2: glutamate-1-semialdehyde 2,1-aminomutase (EC 5.4.3.8). Genes: hemL (Dda3937_00503, E0SBK2)
  (S)-4-amino-5-oxopentanoate = 5-aminolevulinate [RHEA:14265]

Sub-pathway: coproporphyrinogen-III from 5-aminolevulinate
Step 1 of 4: porphobilinogen synthase (EC 4.2.1.24). Genes: Dda3937_02069 (E0SLH5)
  2 5-aminolevulinate = porphobilinogen + 2 H2O + H(+) [RHEA:24064]
Step 2 of 4: hydroxymethylbilane synthase (EC 2.5.1.61). Genes: hemC (Dda3937_00293, E0SKN2)
  4 porphobilinogen + H2O = hydroxymethylbilane + 4 NH4(+) [RHEA:13185]
Step 3 of 4: uroporphyrinogen-III synthase (EC 4.2.1.75). Genes: hemD (Dda3937_00292, E0SKN3)
  hydroxymethylbilane = uroporphyrinogen III + H2O [RHEA:18965]
Step 4 of 4: uroporphyrinogen decarboxylase (EC 4.1.1.37). Genes: hemE (Dda3937_00238, E0SGH2)
  uroporphyrinogen III + 4 H(+) = coproporphyrinogen III + 4 CO2 [RHEA:19865]

Sub-pathway: protoporphyrinogen-IX from coproporphyrinogen-III (AdoMet route)
Step 1 of 1: coproporphyrinogen dehydrogenase (EC 1.3.98.3). Genes: hemN (Dda3937_01115, E0SDV1)
  coproporphyrinogen III + 2 S-adenosyl-L-methionine = protoporphyrinogen IX + 2 5'-deoxyadenosine + 2 L-methionine + 2 CO2 [RHEA:15425]

Sub-pathway: protoporphyrinogen-IX from coproporphyrinogen-III (O2 route)
Step 1 of 1: coproporphyrinogen oxidase (EC 1.3.3.3). Genes: hemF (Dda3937_01401, E0SB22)
  coproporphyrinogen III + O2 + 2 H(+) = protoporphyrinogen IX + 2 CO2 + 2 H2O [RHEA:18257]

Sub-pathway: protoporphyrin-IX from protoporphyrinogen-IX
Step 1 of 1: protoporphyrinogen IX dehydrogenase (quinone) (EC 1.3.5.3). Genes: hemG (Dda3937_02081, E0SLG3)
  protoporphyrinogen IX + 3 a menaquinone = protoporphyrin IX + 3 a menaquinol [RHEA:27409]
  protoporphyrinogen IX + 3 a quinone = protoporphyrin IX + 3 a quinol [RHEA:65032]
  protoporphyrinogen IX + 3 a ubiquinone = protoporphyrin IX + 3 a ubiquinol [RHEA:63936]
